Pathway: Sulfur metabolism - Stanieria sp. NIES-3757
KEGG pathway stan00920
Organism: Stanieria sp. NIES-3757 (Prokaryotes > Bacteria > Cyanobacteriota > Stanieria)
Derived from the reference map by orthology, which does not show that the pathway is active here.
Class: Metabolism > Energy metabolism

Sulfur is an essential element for life and the metabolism of organic sulfur compounds plays an important role in the global sulfur cycle. Sulfur occurs in various oxidation states ranging from +6 in sulfate to -2 in sulfide (H2S). Sulfate reduction can occur in both an energy consuming assimilatory pathway and an energy producing dissimilatory pathway. The assimilatory pathway, which is found in a wide range of organisms, produces reduced sulfur compounds for the biosynthesis of S-containing amino acids and does not lead to direct excretion of sulfide. In the dissimilatory pathway, which is restricted to obligatory anaerobic bacterial and archaeal lineages, sulfate (or sulfur) is the terminal electron acceptor of the respiratory chain producing large quantities of inorganic sulfide. Both pathways start from the activation of sulfate by reaction with ATP to form adenylyl sulfate (APS). In the assimilatory pathway APS is converted to 3'-phosphoadenylyl sulfate (PAPS) and then reduced to sulfite, and sulfite is further reduced to sulfide by the assimilatory sulfite reductase. In the dissimilatory pathway APS is directly reduced to sulfite, and sulfite is further reduced to sulfide by the dissimilatory sulfite reductase. The capacity for oxidation of sulfur is quite widespread among bacteria and archaea, comprising phototrophs and chemolithoautotrophs. The SOX (sulfur-oxidation) system is a well-known sulfur oxidation pathway and is found in both photosynthetic and non-photosynthetic sulfur-oxidizing bacteria. Green sulfur bacteria and purple sulfur bacteria carry out anoxygenic photosynthesis with reduced sulfur compounds such as sulfide and elemental sulfur, as well as thiosulfate (in some species with the SOX system), as the electron donor for photoautotrophic growth. In some chemolithoautotrophic sulfur oxidizers (such as Thiobacillus denitrificans), it has been suggested that dissimilatory sulfur reduction enzymes operate in the reverse direction, forming a sulfur oxidation pathway from sulfite to APS and then to sulfate.

[Assimilatory sulfate reduction, sulfate => H2S (module M00176, complete in this genome)]
1. Sulfate <=> Adenylyl sulfate. ATP + Sulfate <=> Diphosphate + Adenylyl sulfate (R00529, EC 2.7.7.4). Catalysed by sulfate adenylyltransferase: STA3757_21190.
2. Adenylyl sulfate => 3'-Phosphoadenylyl sulfate. ATP + Adenylyl sulfate <=> ADP + 3'-Phosphoadenylyl sulfate (R00509, EC 2.7.1.25). Catalysed by adenylylsulfate kinase: cysC (STA3757_23860).
3. 3'-Phosphoadenylyl sulfate => Sulfite. Thioredoxin + 3'-Phosphoadenylyl sulfate <=> Thioredoxin disulfide + Sulfite + Adenosine 3',5'-bisphosphate (R02021, EC 1.8.4.8). Catalysed by phosphoadenosine phosphosulfate reductase: cysH (STA3757_19030).
4. Sulfite <=> Hydrogen sulfide. Hydrogen sulfide + 6 Oxidized ferredoxin + 3 H2O <=> Sulfite + 6 Reduced ferredoxin + 6 H+ (R00859, EC 1.8.7.1). Catalysed by sulfite reductase (ferredoxin): STA3757_26520.

[Cysteine biosynthesis, serine => cysteine (module M00021, complete in this genome)]
1. L-Serine => O-Acetyl-L-serine. L-Serine + Acetyl-CoA <=> O-Acetyl-L-serine + CoA (R00586, EC 2.3.1.30). Catalysed by serine O-acetyltransferase: cysE (STA3757_37880).
2. O-Acetyl-L-serine + Hydrogen sulfide => L-Cysteine. O-Acetyl-L-serine + Hydrogen sulfide <=> L-Cysteine + Acetate (R00897, EC 2.5.1.47). Catalysed by cysteine synthase: cysK (STA3757_12220), STA3757_38500.

[Further reactions]
  Sulfate <=> Adenylyl sulfate. ADP + Sulfate <=> Orthophosphate + Adenylyl sulfate (R00530, EC 2.7.7.5). Catalysed by sulfate adenylyltransferase (ADP) / ATP adenylyltransferase: STA3757_28430.
  3'-Phosphoadenylyl sulfate => Adenylyl sulfate. 3'-Phosphoadenylyl sulfate + H2O <=> Adenylyl sulfate + Orthophosphate (R00508, EC 3.1.3.7). Catalysed by 3'(2'), 5'-bisphosphate nucleotidase: cysQ (STA3757_07690).
  Hydrogen sulfide => Polysulfide. n Hydrogen sulfide + n Quinone <=> Polysulfide + n Hydroquinone (R10152, EC 1.8.5.4). Catalysed by sulfide:quinone oxidoreductase: STA3757_38490.
  Thiosulfate => Sulfite. Thiosulfate + Cyanide ion <=> Sulfite + Thiocyanate (R01931, EC 2.8.1.1). Catalysed by thiosulfate/3-mercaptopyruvate sulfurtransferase: STA3757_32140.

[Other genes on the map]
  STA3757_29510: sulfate ABC transporter, periplasmic sulfate-binding protein [K23163]
  STA3757_36560: sulfate ABC transporter, periplasmic sulfate-binding protein [K23163]
  STA3757_36540: sulfate transport system permease protein [K02046]
  STA3757_36530: sulfate ABC transporter, inner membrane subunit CysW [K02047]
  STA3757_29550: sulfate transport system ATP-binding protein [K02045; EC 7.3.2.3]
  STA3757_36520: sulfate ABC transporter, ATPase subunit [K02045; EC 7.3.2.3]

[Compounds on the reference map, across all species]
Acetate; Succinate; 3'-Phosphoadenylyl sulfate; Adenosine 3',5'-bisphosphate; Sulfate; L-Serine; Acetaldehyde; Sulfur; Sulfite; L-Cysteine; L-Homocysteine; Adenylyl sulfate; Taurine; L-Homoserine; Hydrogen sulfide; Thiosulfate; Methanethiol; Dimethyl sulfide; O-Acetyl-L-serine; O-Succinyl-L-homoserine; Trithionate; Tetrathionate; 2-(Methylthio)ethanesulfonate; S,S-Dimethyl-beta-propiothetin; 3-(Methylthio)propanoate; Dimethyl sulfone; Dimethyl sulfoxide; Methanesulfonic acid; Alkanesulfonate; S-Sulfanylglutathione; Polysulfide; 3-(Methylthio)propanoyl-CoA; 3-(Methylthio)acryloyl-CoA; Protein-trisulfide

[Modules complete in this genome]
  Cysteine biosynthesis, serine => cysteine (M00021)
  Assimilatory sulfate reduction, sulfate => H2S (M00176)

[Related pathways]
  Glycine, serine and threonine metabolism; Cysteine and methionine metabolism; Methane metabolism
